Pathway: Mannose type O-glycan biosynthesis - Stakelama tenebrarum
KEGG pathway spzr00515
Organism: Stakelama tenebrarum (Prokaryotes > Bacteria > Alphaproteobacteria > Stakelama)
Projected from a reference pathway through KEGG orthologs, so not all of it need apply to this organism.
Class: Metabolism > Glycan biosynthesis and metabolism

## Reactions
Dolichyl phosphate D-mannose + [Protein]-L-serine => (Man)1 (Ser/Thr)1. Dolichyl phosphate D-mannose + [Protein]-L-serine <=> Dolichyl phosphate + G13027 (R07620, EC 2.4.1.109). Catalysed by dolichyl-phosphate-mannose-protein mannosyltransferase: G5C33_04380.
